# Cobalamin transport and metabolism - Escherichia sp. E4742
KEGG pathway esz04980
Organism: Escherichia sp. E4742 (Prokaryotes > Bacteria > Enterobacteria > Escherichia)
Projected from a reference pathway through KEGG orthologs, so not all of it need apply to this organism.
Class: Organismal Systems > Digestive system

## Interactions and regulation (reference wiring, genes placed by orthology)
* Key: -> activation, -| inhibition, => induced expression, =| repressed expression, --- binding, -+- dissociation, ..> indirect effect, -/- lost interaction, ... state change.
* Cobamide coenzyme -> scpA
* Cobamide coenzyme --- meaB
* meaB --- scpA

## Genes
* meaB (FEM44_04465): methylmalonyl Co-A mutase-associated GTPase MeaB [K07588; EC 3.6.5.-]
* scpA (FEM44_04460): methylmalonyl-CoA mutase [K01847; EC 5.4.99.2]
* metH (FEM44_11825): methionine synthase [K00548; EC 2.1.1.13]
